Organism: Alkaliphilus serpentinus. Proteins placed by automatic annotation (unreviewed entries).

Sub-pathway: UMP from uracil
Step 1 of 1: uracil phosphoribosyltransferase (EC 2.4.2.9). Genes: upp (F8153_06040, A0A833M7M8)
  UMP + diphosphate = 5-phospho-alpha-D-ribose 1-diphosphate + uracil [RHEA:13017]

Sub-pathway: UMP from uridine
Step 1 of 1: uridine/cytidine kinase (EC 2.7.1.48). Genes: udk (F8153_11545, A0A833MD95)
  uridine + ATP = UMP + ADP + H(+) [RHEA:16825]
  cytidine + ATP = CMP + ADP + H(+) [RHEA:24674]

Pathway: UMP biosynthesis via salvage pathway (pyrimidine metabolism) in Alkaliphilus serpentinus.
